MapMan bin: Coenzyme metabolism > coenzyme A biosynthesis > dephospho-coenzyme A kinase
Species: Populus trichocarpa
Database: MapMan bin assignment (PLAZA 5.0)
Identifier: 7.4.6
Parent bin: Coenzyme metabolism > coenzyme A biosynthesis

Genes assigned to this bin (2):
- Potri.008G053601
- LOC7489576 (dephospho-CoA kinase)
